# Integrated stress response (ISR) signaling pathway - Candidatus Hepatoplasma vulgare
KEGG pathway hvu04156
Organism: Candidatus Hepatoplasma vulgare (Prokaryotes > Bacteria > Mycoplasmatota > Hepatoplasma)
The steps and any description are KEGG's general ones. This genome's genes are matched to them by orthology.
Class: Cellular Processes > Cell growth and death

## Genes
  HPAVJP_t0140: tRNA-Met [K14230]
  HPAVJP_t0160: tRNA-Met [K14230]
  HPAVJP_t0170: tRNA-Met [K14230]
  dnaK (HPAVJP_3110): chaperone protein DnaK [K04043]
